Starch biosynthesis in Cuscuta australis

Class: Glycan biosynthesis. Proteins placed by automatic annotation (unreviewed entries).

Member: glucose-1-phosphate adenylyltransferase (EC 2.7.7.27). Genes: DM860_003243 (A0A328D3R4), DM860_006536 (A0A328D4K1), DM860_014662 (A0A328DHJ7)
  alpha-D-glucose 1-phosphate + ATP + H(+) = ADP-alpha-D-glucose + diphosphate [RHEA:12120]
Member: starch synthase (EC 2.4.1.21). Genes: DM860_003649 (A0A328DI74), DM860_014011 (A0A328DN58), DM860_005607 (A0A328DVS7), DM860_007966 (A0A328DX61), DM860_010966 (A0A328E0E3)
  [(1->4)-alpha-D-glucosyl](n) + ADP-alpha-D-glucose = [(1->4)-alpha-D-glucosyl](n+1) + ADP + H(+) [RHEA:18189]
Other members. Genes: DM860_009996 (A0A328DCI5), DM860_010408 (A0A328E2G4), DM860_007144 (A0A328E6A9)
